Photosynthesis - Lutaonella thermophila JCM 15069
KEGG pathway ltp00195
Organism: Lutaonella thermophila JCM 15069
Derived from the reference map by orthology, which does not show that the pathway is active here.
Only part of this genome's gene assignments is listed here.
Class: Metabolism > Energy metabolism

[Genes]
  atpA (JCM15069_05300): F-type H+/Na+-transporting ATPase subunit alpha [K02111; EC 7.1.2.2, 7.2.2.1]
  atpC (JCM15069_07550): F-type H+-transporting ATPase subunit epsilon [K02114]
